A KEGG organism pathway
Organism: Cellulophaga baltica NN016038 (Prokaryotes > Bacteria > Bacteroidota > Cellulophaga)
Projected from a reference pathway through KEGG orthologs, so not all of it need apply to this organism.

Interactions and regulation (reference wiring, genes placed by orthology):
Orthophosphate is linked to M667_02945 [phoR] group (M667_02945 [phoR], M667_17625 [phoR], M667_08955 [phoR], M667_00445 [phoR], M667_03715 [phoR]) (relation type not given).
M667_02945 [phoR] group activates M667_02950 [phoB1]/M667_17000 [phoB1] by phosphorylation.
M667_02950 [phoB1]/M667_17000 [phoB1] induces expression of M667_13600 [ALP] and M667_15410 [phoD]/M667_10995 [phoD].
M667_08960 [cssR] induces expression of M667_17805 [degP].
Bacitracin/Ramoplanin A2/Vancomycin is linked to M667_08530 [liaS] (relation type not given).
M667_02830 [atoC] induces expression of M667_11620 [ACAT].

Genes:
M667_02945: histidine kinase [K07636; EC 2.7.13.3]
M667_17625: histidine kinase [K07636; EC 2.7.13.3]
M667_08955: histidine kinase [K07636; EC 2.7.13.3]
M667_00445: hypothetical protein [K07636; EC 2.7.13.3]
M667_03715: hypothetical protein [K07636; EC 2.7.13.3]
M667_02950: ArsR family transcriptional regulator [K07658]
M667_17000: transcriptional regulator [K07658]
M667_13600: alkaline phosphatase [K01077; EC 3.1.3.1]
M667_15410: alkaline phosphatase [K01113; EC 3.1.3.1]
M667_10995: alkaline phosphatase [K01113; EC 3.1.3.1]
M667_08960: transcriptional regulator [K07770]
M667_17805: serine protease [K04771; EC 3.4.21.107]
M667_19025: cytochrome oxidase assembly protein [K02259; EC 1.17.99.9]
M667_17770: chromosomal replication initiation protein [K02313]
M667_12165: peptidase M15 [K08641; EC 3.4.13.22]
M667_11925: histidine kinase [K13533; EC 2.7.13.3]
M667_07640: ABC transporter ATP-binding protein [K09697; EC 7.2.2.4]
M667_07635: hypothetical protein [K09696]
M667_16070: hypothetical protein [K07684]
M667_04610: histidine kinase [K07777; EC 2.7.13.3]
M667_08530: histidine kinase [K11617; EC 2.7.13.3]
M667_19340: nitrogen regulatory protein P-II [K04751]
M667_19355: nitrogen regulatory protein P-II [K04751]
M667_19470: glutamine synthetase [K01915; EC 6.3.1.2]
M667_19475: glutamine synthetase [K01915; EC 6.3.1.2]
M667_03215: chemotaxis protein CheY [K07713]
M667_02830: Fis family transcriptional regulator [K07714]
M667_11620: acetyl-CoA acetyltransferase [K00626; EC 2.3.1.9]
M667_07470: RNA polymerase sigma54 factor [K03092]
M667_11535: glutaminase [K01425; EC 3.5.1.2]
M667_07115: bifunctional cbb3-type cytochrome c oxidase subunit I/II [K15862; EC 7.1.1.9]
M667_07110: cytochrome C oxidase subunit IV [K00407]
M667_07105: cytochrome C oxidase subunit III [K00406]
M667_17505: cytochrome BD ubiquinol oxidase subunit I [K00425; EC 7.1.1.7]
M667_17510: cytochrome D ubiquinol oxidase subunit II [K00426; EC 7.1.1.7]
M667_07770: transporter [K12340]
M667_16580: membrane protein [K12340]
M667_06275: transporter [K12340]
M667_02230: transporter [K12340]
M667_12415: sugar transporter [K01991]
M667_17775: protein tyrosine phosphatase [K25307; EC 3.1.3.48]
M667_03475: hypothetical protein [K16692; EC 2.7.10.3]
M667_12420: tyrosine protein kinase [K16692; EC 2.7.10.3]
M667_10975: glycoside hydrolase [K01179; EC 3.2.1.4]
M667_01770: hypothetical protein [K23514]
M667_04210: RNA polymerase subunit sigma-24 [K23514]
M667_00840: histidine kinase [K07165]
M667_17340: hypothetical protein [K07165]
M667_04215: iron dicitrate transport regulator FecR [K07165]
M667_04240: hypothetical protein [K07165]

The pathway described above: Two-component system - Cellulophaga baltica NN016038
KEGG pathway cbal02020
Class: Environmental Information Processing > Signal transduction
